Pathway: Galactose metabolism - Ursus americanus (American black bear)
KEGG pathway uar00052
Organism: Ursus americanus (American black bear) (Eukaryotes > Animals > Mammals > Carnivora)
Projected from a reference pathway through KEGG orthologs, so not all of it need apply to this organism.
Class: Metabolism > Carbohydrate metabolism

Galactose degradation, Leloir pathway, galactose => alpha-D-glucose-1P (module M00632, complete in this genome)
Step 1: D-Galactose <=> alpha-D-Galactose (R10619, EC 5.1.3.3). Catalysed by aldose 1-epimerase: GALM (123799817).
Step 2: alpha-D-Galactose => alpha-D-Galactose 1-phosphate. ATP + alpha-D-Galactose <=> ADP + alpha-D-Galactose 1-phosphate (R01092, EC 2.7.1.6). Catalysed by galactokinase: GALK1 (123803019).
Step 3: alpha-D-Galactose 1-phosphate + UDP-glucose <=> UDP-alpha-D-galactose + D-Glucose 1-phosphate. UDP-glucose + alpha-D-Galactose 1-phosphate <=> D-Glucose 1-phosphate + UDP-alpha-D-galactose (R00955, EC 2.7.7.12). Catalysed by UDPglucose--hexose-1-phosphate uridylyltransferase: GALT (123781097).
Step 4: UDP-alpha-D-galactose <=> UDP-glucose. UDP-glucose <=> UDP-alpha-D-galactose (R00291, EC 5.1.3.2). Catalysed by UDP-glucose 4-epimerase: GALE (123782470).

Further reactions
D-Galactose <=> Galactitol. D-Galactose + NADH + H+ <=> Galactitol + NAD+ (R01093, EC 1.1.1.21). Catalysed by aldehyde reductase: AKR1B1 (123788933).
D-Tagatose 6-phosphate <=> D-Tagatose 1,6-bisphosphate. D-Tagatose 6-phosphate + ATP <=> D-Tagatose 1,6-bisphosphate + ADP (R03236, EC 2.7.1.11). Catalysed by 6-phosphofructokinase 1: PFKL (123778777), PFKM (123794801), PFKP (123802343).
D-Tagatose 6-phosphate <=> D-Tagatose 1,6-bisphosphate. CTP + D-Tagatose 6-phosphate <=> CDP + D-Tagatose 1,6-bisphosphate (R03237, EC 2.7.1.11). Catalysed by 6-phosphofructokinase 1: PFKL, PFKM, PFKP.
D-Tagatose 6-phosphate <=> D-Tagatose 1,6-bisphosphate. UTP + D-Tagatose 6-phosphate <=> UDP + D-Tagatose 1,6-bisphosphate (R03238, EC 2.7.1.11). Catalysed by 6-phosphofructokinase 1: PFKL, PFKM, PFKP.
D-Tagatose 6-phosphate <=> D-Tagatose 1,6-bisphosphate. ITP + D-Tagatose 6-phosphate <=> IDP + D-Tagatose 1,6-bisphosphate (R03239, EC 2.7.1.11). Catalysed by 6-phosphofructokinase 1: PFKL, PFKM, PFKP.
D-Galactose <=> Galactitol. D-Galactose + NADPH + H+ <=> Galactitol + NADP+ (R01095, EC 1.1.1.21). Catalysed by aldehyde reductase: AKR1B1.
UDP-alpha-D-galactose => Lactose. UDP-alpha-D-galactose + D-Glucose <=> UDP + Lactose (R00503, EC 2.4.1.22). Catalysed by alpha-lactalbumin: LALBA (123794799); beta-1,4-galactosyltransferase 1: B4GALT1 (123781319); beta-1,4-galactosyltransferase 2: B4GALT2 (123793792).
Lactose => alpha-D-Glucose + D-Galactose. Lactose + H2O <=> alpha-D-Glucose + D-Galactose (R01678, EC 3.2.1.108, 3.2.1.23). Catalysed by lactase-phlorizin hydrolase: LCT (123782596); beta-galactosidase: GLB1 (123792858).
alpha-D-Glucose <=> alpha-D-Glucose 6-phosphate. ATP + alpha-D-Glucose <=> ADP + alpha-D-Glucose 6-phosphate (R01786, EC 2.7.1.1, 2.7.1.2). Catalysed by hexokinase: HK1 (123782848), HKDC1 (123783032), HK2 (123786093), HK3 (123793926); glucokinase: GCK (123789458).
alpha-D-Glucose 6-phosphate <=> alpha-D-Glucose. alpha-D-Glucose 6-phosphate + H2O <=> alpha-D-Glucose + Orthophosphate (R01788, EC 3.1.3.9). Catalysed by glucose-6-phosphatase: G6PC1 (123781879), G6PC2 (123782925), G6PC3 (123803229).
alpha-D-Galactosyl-(1->3)-1D-myo-inositol <=> D-Galactose + myo-Inositol. alpha-D-Galactosyl-(1->3)-1D-myo-inositol + H2O <=> myo-Inositol + D-Galactose (R01194, EC 3.2.1.22). Catalysed by alpha-galactosidase: GLA (123793931).
Raffinose => Sucrose. Raffinose + H2O <=> D-Galactose + Sucrose (R01103, EC 3.2.1.22). Catalysed by alpha-galactosidase: GLA.
Sucrose => D-Glucose + D-Fructose. Sucrose + H2O <=> D-Fructose + D-Glucose (R00801, EC 3.2.1.10, 3.2.1.20, 3.2.1.48). Catalysed by sucrase-isomaltase: SI (123801259); lysosomal alpha-glucosidase: GAA (123802990); neutral alpha-glucosidase C: GANC (123775812).
Melibiose => D-Galactose + D-Glucose. Melibiose + H2O <=> D-Galactose + D-Glucose (R01101, EC 3.2.1.22). Catalysed by alpha-galactosidase: GLA.
Stachyose => D-Galactose + Raffinose. Stachyose + H2O <=> Raffinose + D-Galactose (R03634, EC 3.2.1.22). Catalysed by alpha-galactosidase: GLA.
D-Gal alpha 1->6D-Gal alpha 1->6D-Glucose => Melibiose + D-Galactose. D-Gal alpha 1->6D-Gal alpha 1->6D-Glucose + H2O <=> D-Galactose + Melibiose (R05549, EC 3.2.1.22). Catalysed by alpha-galactosidase: GLA.
D-Glucose 1-phosphate <=> UDP-glucose. UTP + D-Glucose 1-phosphate <=> Diphosphate + UDP-glucose (R00289, EC 2.7.7.9). Catalysed by UTP--glucose-1-phosphate uridylyltransferase: UGP2 (123785982).
D-Glucose 1-phosphate <=> alpha-D-Glucose 6-phosphate (R00959, EC 5.4.2.2). Catalysed by phosphoglucomutase: PGM1 (123795357); phosphoglucomutase / phosphopentomutase: PGM2 (123804283).
3-beta-D-Galactosyl-sn-glycerol <=> Glycerol + D-Galactose. 3-beta-D-Galactosyl-sn-glycerol + H2O <=> D-Galactose + Glycerol (R01104, EC 3.2.1.22). Catalysed by alpha-galactosidase: GLA.
Epimelibiose <=> D-Mannose + D-Galactose. Epimelibiose + H2O <=> D-Mannose + D-Galactose (R01329, EC 3.2.1.22). Catalysed by alpha-galactosidase: GLA.
Melibiitol <=> D-Sorbitol + D-Galactose. Melibiitol + H2O <=> D-Sorbitol + D-Galactose (R02926, EC 3.2.1.22). Catalysed by alpha-galactosidase: GLA.

Modules complete in this genome
Galactose degradation, Leloir pathway, galactose => alpha-D-glucose-1P (M00632)
UDP-Gal biosynthesis, Gal => UDP-Gal (M00554)
